Gut microbiome atlas model msp_0088: Glycerolipid metabolism
Organism: Butyricimonas sp. Marseille-P3923 (metagenomic species pangenome msp_0088)
9 reactions.
The model file names no subsystems; reactions are grouped by the subsystem or pathway that their identifiers have in BiGG, VMH, KEGG or MetaCyc, so a group may be only a fragment of its pathway.

- NADH + H+ + D-Glyceraldehyde => NAD + Glycerol in the cytosol. Glycerol:NAD+ oxidoreductase (EC 1.1.1.1, 1.1.1.2, 1.1.1.21, 1.1.1.72), no gene assigned.
- ATP + Glycerol => ADP + Glycerol-3-phosphate in the cytosol. ATP:glycerol 3-phosphotransferase (EC 2.7.1.30), no gene assigned.
- NADPH + H+ + D-Glyceraldehyde => NADP + Glycerol in the cytosol. Glycerol:NADP+ oxidoreductase (EC 1.1.1.1, 1.1.1.2, 1.1.1.21, 1.1.1.72), no gene assigned.
- H2O + NAD + D-Glyceraldehyde => NADH + 2 H+ + Glycerate in the cytosol. D-Glyceraldehyde:NAD+ oxidoreductase (EC 1.2.1.3), no gene assigned.
- Phosphatidylglycerol + Diglucosyl-diacylglycerol <=> 1,2-Diacyl-sn-glycerol + Glycerophosphoglycoglycerolipid in the cytosol. Phosphatidylglycerol:membrane-derived-oligosaccharide-D-glucose (EC 2.7.8.20), no gene assigned.
- ATP + 1,2-Diacyl-sn-glycerol => ADP + 1,2-diacyl-sn-glycerol 3-phosphate in the cytosol. ATP:1,2-diacylglycerol 3-phosphotransferase (EC 2.7.1.107), no gene assigned.
- UDP-glucose + 1,2-Diacyl-sn-glycerol <=> UDP + Glcbeta1->3acyl2Gro in the cytosol. UDPglucose:1,2-diacylglycerol 3-D-glucosyltransferase (EC 2.4.1.157), no gene assigned.
- UDP-6-sulfoquinovose + 1,2-Diacyl-sn-glycerol <=> UDP + SQDG in the cytosol. UDP-sulfoquinovose:diacylglycerol alpha-D-sulfoquinovosyltransferase (EC 2.4.1.-), no gene assigned.
- H2O + DGDG => Galactose + MGDG in the cytosol. Digalactosyl-diacylglycerol galactohydrolase (EC 3.2.1.22), no gene assigned.